SSH1: predicted functional interactions
Reactome functional interaction network. Organism: Homo sapiens.

SSH1 has a predicted functional interaction (classifier score) with LIMK1 (0.94), SSH2 (0.98).